# Chromatin organisation > organelle machinery > SWI-B chromatin-remodeling complexes

Organism: Sequoiadendron giganteum
Source: MapMan bin assignment (PLAZA 5.0)

Chromatin organisation > organelle machinery > SWI-B chromatin-remodeling complexes > component SWIB (1):
SEGI_40966

Identifier: 12.6.1
Parent bin: Chromatin organisation > organelle machinery
Child terms with annotated genes: Chromatin organisation > organelle machinery > SWI-B chromatin-remodeling complexes > component SWIB (1)
